# Circadian rhythm - fly - Battus philenor (pipe-vine swallowtail)
KEGG pathway bphi04711
Organism: Battus philenor (pipe-vine swallowtail) (Eukaryotes > Animals > Insects > Lepidoptera)
Genes are placed on KEGG's reference pathway by orthology. The organism may not use every step.
Class: Organismal Systems > Environmental adaptation

Circadian rhythm is an internal biological clock, which enables to sustain an approximately 24-hour rhythm in the absence of environmental cues. In the fruit fly Drosophila melanogaster, seven genes that contribute to the central clock function are known: period (per), timeless (tim), Clock (Clk), cycle (cyc), vrille (vri), double-time (dbt), and shaggy (sgg). The core of the circadian clock consists of molecular feedback loops where per and tim gene products (PER and TIM proteins) eventually turn off their own transcription. The CLK/CYC heterodimer activates transcription of per and tim genes, while the PER and TIM repressor proteins accumulate in the cytoplasm. After nuclear entry of PER and TIM, transcription is inhibited by direct binding of the PER/TIM heterodimer to the CLK/CYC heterodimer. This shutoff lasts until the PER and TIM proteins are degraded allowing a new round of transcription to occur.

[Interactions and regulation (reference wiring, genes placed by orthology)]
* dco phosphorylates per.
* per activates the complex of tim + dco + per.
* The complex of tim + dco + per changes state to the complex of dco + per + tim.
* The complex of dco + per + tim changes state to the complex of dco + per.
* The complex of dco + per inhibits the complex of cyc + Clk.
* The complex of cyc + Clk induces expression of per, cwo, vri, Pdp1 and tim.
* Pdp1 induces expression of Clk and cyc.
* vri represses expression of Clk and cyc.
* tim activates the complex of tim + dco + per.
* The complex of Lsm12a + 137924405 [ATXN2] + 137924325 [TYF] indirectly activates per.
* sgg phosphorylates tim.

[Genes]
* dco (137932362): (RefSeq) casein kinase I isoform X1 [K08960; EC 2.7.11.1]
* per (137933740): (RefSeq) period circadian protein isoform X1 [K02633]
* Lsm12a (137927370): protein LSM12-like [K23643]
* 137924405: ataxin-2 homolog [K23625]
* 137924325: uncharacterized protein isoform X1 [K23644]
* tim (137922418): (RefSeq) protein timeless isoform X1 [K12074]
* Clk (137921779): (RefSeq) circadian locomoter output cycles protein kaput [K02223; EC 2.3.1.48]
* cyc (137921794): (RefSeq) protein cycle isoform X1 [K02296]
* cwo (137931010): (RefSeq) hairy/enhancer-of-split related with YRPW motif protein [K27237]
* vri (137925195): (RefSeq) nuclear factor interleukin-3-regulated protein [K12114]
* Pdp1 (137933063): (RefSeq) thyrotroph embryonic factor isoform X1 [K09057]
* sgg (137928467): glycogen synthase kinase-3 beta-like isoform X1 [K03083; EC 2.7.11.26]
